# D-Amino acid metabolism - Cyanobacterium sp. HL-69
KEGG pathway cyl00470
Organism: Cyanobacterium sp. HL-69 (Prokaryotes > Bacteria > Cyanobacteriota > Cyanobacterium)
Projected from a reference pathway through KEGG orthologs, so not all of it need apply to this organism.
Class: Metabolism > Metabolism of other amino acids

Reactions
- L-Alanine <=> D-Alanine (R00401, EC 5.1.1.1). Catalysed by alanine racemase: alr (AA637_00520).
- D-Alanine => D-Alanyl-D-alanine. ATP + 2 D-Alanine <=> ADP + Orthophosphate + D-Alanyl-D-alanine (R01150, EC 6.3.2.4). Catalysed by D-alanine-D-alanine ligase: ddl (AA637_09865), mysD (AA637_12620).
- D-Glutamine => D-Glutamate. D-Glutamine + H2O <=> D-Glutamate + Ammonia (R01579, EC 3.5.1.2). Catalysed by phosphoribosylformylglycinamidine synthase subunit PurQ / glutaminase: purQ (AA637_10335).
- D-Glutamate => UDP-N-acetylmuramoyl-L-alanyl-D-glutamate. ATP + UDP-N-acetylmuramoyl-L-alanine + D-Glutamate <=> ADP + Orthophosphate + UDP-N-acetylmuramoyl-L-alanyl-D-glutamate (R02783, EC 6.3.2.9). Catalysed by UDP-N-acetylmuramoylalanine--D-glutamate ligase: murD (AA637_02230).
- L-Glutamate <=> D-Glutamate (R00260, EC 5.1.1.3). Catalysed by glutamate racemase: murI (AA637_08520).
- LL-2,6-Diaminoheptanedioate <=> meso-2,6-Diaminoheptanedioate (R02735, EC 5.1.1.7). Catalysed by diaminopimelate epimerase: dapF (AA637_14745).
- meso-2,6-Diaminoheptanedioate => L-Lysine. meso-2,6-Diaminoheptanedioate <=> L-Lysine + CO2 (R00451, EC 4.1.1.20). Catalysed by diaminopimelate decarboxylase: lysA (AA637_02075).
